EMBL GEMs Brachybacterium muris UCD AY4: Alanine and Aspartate Metabolism
Organism: Brachybacterium muris UCD AY4
6 reactions and 8 genes.
The model file names no subsystems; reactions are grouped by the subsystem or pathway that their identifiers have in BiGG, VMH, KEGG or MetaCyc, so a group may be only a fragment of its pathway.

- L-Alanine ⇌ D-Alanine in the cytosol. Alanine racemase (EC 5.1.1.1), encoded by WP_017824570.1.
- 2-Oxoglutarate + L-Alanine ⇌ L-Glutamate + Pyruvate in the cytosol. L-alanine transaminase (EC 2.6.1.2), encoded by WP_017824991.1.
- 2-Oxoglutarate + L-Aspartate ⇌ L-Glutamate + Oxaloacetate in the cytosol. Aspartate transaminase (EC 2.6.1.1), encoded by WP_017822174.1 or WP_017822702.1 or WP_017824991.1 or WP_083871828.1.
- L-Asparagine + H2O → L-Aspartate + Ammonium in the cytosol. L-asparaginase (EC 3.5.1.38), encoded by WP_017824759.1.
- L-Aspartate + ATP + L-Glutamine + H2O → AMP + L-Asparagine + L-Glutamate + H+ + Diphosphate in the cytosol. Asparagine synthase (glutamine-hydrolysing) (EC 6.3.5.4), encoded by WP_017822770.1.
- L-Aspartate → Fumarate + Ammonium in the cytosol. L-aspartase (EC 4.3.1.1), encoded by WP_017824492.1.